Inflammatory mediator regulation of TRP channels - Sarcophilus harrisii (Tasmanian devil)
KEGG pathway shr04750
Organism: Sarcophilus harrisii (Tasmanian devil) (Eukaryotes > Animals > Mammals > other Metatheria)
Derived from the reference map by orthology, which does not show that the pathway is active here.
Class: Organismal Systems > Sensory system

## Interactions and regulation (reference wiring, genes placed by orthology)
Prostaglandin E2 activates PTGER4.
PTGER4 activates GNAS.
GNAS activates ADCY1 group (ADCY1, ADCY2, ADCY3, ADCY4, ADCY6, ADCY7, ADCY8, ADCY9).
ADCY1 group activates 3',5'-Cyclic AMP.
3',5'-Cyclic AMP activates PRKACA group (PRKACA, PRKACB, 100913731 [PKA], 100929360 [PKA]).
PRKACA group activates TRPV1 by phosphorylation.
PRKACA group indirectly activates TRPV4.
PRKACA group indirectly inhibits TRPM8.
Serotonin activates HTR2A/HTR2C/HTR2B.
HTR2A/HTR2C/HTR2B activates GNAQ.
GNAQ activates PLA2G4E group (PLA2G4E, PLA2G4B, PLA2G4D, PLA2G4F, PLA2G4C, PLA2G4A, PLA2G6) and PLCB3 group (PLCB3, PLCB2, PLCB4, PLCB1).
PLA2G4E group activates Arachidonate.
PLCB3 group activates D-myo-Inositol 1,4,5-trisphosphate and Diacylglycerol.
D-myo-Inositol 1,4,5-trisphosphate activates ITPR1/ITPR2/ITPR3.
Diacylglycerol activates PRKCE.
PRKCE activates PPP1CA/PPP1CC/PPP1CB and TRPV1.
PRKCE activates TRPA1 by phosphorylation.
PPP1CA/PPP1CC/PPP1CB inhibits TRPM8 by dephosphorylation.
KNG1 activates BDKRB1/BDKRB2.
BDKRB1/BDKRB2 activates GNAQ.
PLA2G4E group activates Arachidonate/(5Z,7E,9E,14Z,17Z)-Icosapentaenoate and Lysophospholipid.
Arachidonate/(5Z,7E,9E,14Z,17Z)-Icosapentaenoate inhibits TRPM8.
Lysophospholipid activates TRPM8.
5,6-EET/8,9-EET activates TRPV4.
F2RL1 activates GNAQ.
Diacylglycerol activates PRKCA group (PRKCA, PRKCB, PRKCG, PRKCD, PRKCE, PRKCH, PRKCQ).
PRKCA group activates TRPV4 by phosphorylation.
Histamine activates HRH1.
HRH1 activates GNAQ.
ATP activates P2RY2.
P2RY2 activates GNAQ.
Calcium cation activates PRKCE and TRPA1.
12(S)-HPETE activates TRPV1.
H+ activates TRPV1 and ASIC1 group (ASIC1, ASIC3, ASIC4, 100919698 [ASIC2]).
Calcium cation activates TRPV1 and CALM2 group (CALM2, CALML4, CALM1, CALM3, 105750699 [CALM], 116419081 [CALM], 116423459 [CALM], 116423460 [CALM]).
CALM2 group activates CAMK2D group (CAMK2D, CAMK2G, CAMK2B, CAMK2A).
CAMK2D group activates TRPV1 by phosphorylation.
Capsaicin activates TRPV1.
12(S)-HPETE/15(S)-HPETE/5(S)-HETE activates TRPV1.
Phorbol activates TRPV4.
IL1B activates IL1RAP/100913514 [IL1R1].
IL1RAP/100913514 [IL1R1] indirectly activates MAP2K3.
MAP2K3 activates MAPK14 group (MAPK14, MAPK13, MAPK12, MAPK11, MAPK9, MAPK10, MAPK8).
MAPK14 group indirectly activates TRPV1.
Resiniferatoxin activates TRPV1.
N-Arachidonyldopamine activates TRPV1.
Anandamide activates TRPV1.
Ethanol activates TRPV1.
IGF1 activates TRPV2.
(-)-Menthol activates TRPM8.
Icilin activates TRPM8.
1,8-Cineole activates TRPM8.
Cinnamaldehyde activates TRPA1.
Allyl isothiocyanate activates TRPA1.
Allicin activates TRPA1.
NGF activates NTRK1.
NTRK1 activates PLCG1/PLCG2 and PIK3CB group (PIK3CB, PIK3CA, PIK3CD, PIK3R1, PIK3R2, PIK3R3).
PIK3CB group activates PRKCD.
PRKCD activates SRC.
SRC activates TRPV1 by phosphorylation.
TRPV1 indirectly activates TRPV1.
PLCG1/PLCG2 activates Diacylglycerol and D-myo-Inositol 1,4,5-trisphosphate.
PRKCE activates TRPV1 by phosphorylation.
(+)-Camphor/(-)-Camphor activates 100930962 [TRPV3].
2-Aminoethyl diphenylborinate activates 100930962 [TRPV3].
Icilin activates TRPA1.

## Genes
KNG1 (100931404): kininogen-1 isoform X1 [K03898]
BDKRB1 (100917896): B1 bradykinin receptor [K03915]
BDKRB2 (100918161): B2 bradykinin receptor [K03916]
HTR2A (100916548): 5-hydroxytryptamine receptor 2A [K04157]
HTR2C (100923468): 5-hydroxytryptamine receptor 2C [K04157]
HTR2B (100925360): 5-hydroxytryptamine receptor 2B [K04157]
HRH1 (100927238): histamine H1 receptor [K04149]
P2RY2 (100918730): P2Y purinoceptor 2 [K04269]
GNAQ (100916183): guanine nucleotide-binding protein G(q) subunit alpha isoform X1 [K04634]
PLA2G4E (100913647): cytosolic phospholipase A2 epsilon [K16342; EC 3.1.1.4]
PLA2G4B (100914602): cytosolic phospholipase A2 beta [K16342; EC 3.1.1.4]
PLA2G4D (100917893): cytosolic phospholipase A2 delta [K16342; EC 3.1.1.4]
PLA2G4F (100918158): cytosolic phospholipase A2 zeta isoform X1 [K16342; EC 3.1.1.4]
PLA2G4C (100927005): cytosolic phospholipase A2 gamma isoform X1 [K16342; EC 3.1.1.4]
PLA2G4A (100927268): cytosolic phospholipase A2 isoform X1 [K16342; EC 3.1.1.4]
PLA2G6 (100916580): 85/88 kDa calcium-independent phospholipase A2 isoform X1 [K16343; EC 3.1.1.4]
100933073: arachidonate 12-lipoxygenase, 12S-type isoform X1 [K00458; EC 1.13.11.31]
PLCB3 (100922938): 1-phosphatidylinositol 4,5-bisphosphate phosphodiesterase beta-3 [K05858; EC 3.1.4.11]
PLCB2 (100929015): 1-phosphatidylinositol 4,5-bisphosphate phosphodiesterase beta-2 isoform X1 [K05858; EC 3.1.4.11]
PLCB4 (100934049): 1-phosphatidylinositol 4,5-bisphosphate phosphodiesterase beta-4 isoform X1 [K05858; EC 3.1.4.11]
PLCB1 (100934311): 1-phosphatidylinositol 4,5-bisphosphate phosphodiesterase beta-1 isoform X1 [K05858; EC 3.1.4.11]
ITPR1 (100918532): inositol 1,4,5-trisphosphate receptor type 1 isoform X7 [K04958]
ITPR2 (100921270): inositol 1,4,5-trisphosphate receptor type 2 [K04959]
ITPR3 (100916996): inositol 1,4,5-trisphosphate receptor type 3 isoform X2 [K04960]
PRKCE (100921656): protein kinase C epsilon type isoform X1 [K18050; EC 2.7.11.13]
PPP1CA (100915116): serine/threonine-protein phosphatase PP1-alpha catalytic subunit [K06269; EC 3.1.3.16]
PPP1CC (100920526): serine/threonine-protein phosphatase PP1-gamma catalytic subunit isoform X1 [K06269; EC 3.1.3.16]
PPP1CB (100930570): serine/threonine-protein phosphatase PP1-beta catalytic subunit [K06269; EC 3.1.3.16]
TRPA1 (100918272): transient receptor potential cation channel subfamily A member 1 [K04984]
TRPV1 (100926488): transient receptor potential cation channel subfamily V member 1 isoform X1 [K05222]
ASIC1 (100927618): acid-sensing ion channel 1 isoform X2 [K04829]
100919698: acid-sensing ion channel 2 [K04828]
ASIC3 (100913880): acid-sensing ion channel 3 [K04830]
ASIC4 (100913592): acid-sensing ion channel 4 [K04831]
CALM2 (100920429): calmodulin-2 [K02183]
CALML4 (100925046): calmodulin-like protein 4 [K02183]
CALM1 (100929017): calmodulin-1 isoform X2 [K02183]
CALM3 (100935134): calmodulin-3 isoform X1 [K02183]
105750699: calmodulin-A [K02183]
116419081: calmodulin [K02183]
116423459: calmodulin-like [K02183]
116423460: calmodulin-like [K02183]
CAMK2D (100913975): calcium/calmodulin-dependent protein kinase type II subunit delta isoform X1 [K04515; EC 2.7.11.17]
CAMK2G (100916233): calcium/calmodulin-dependent protein kinase type II subunit gamma isoform X1 [K04515; EC 2.7.11.17]
CAMK2B (100918427): calcium/calmodulin-dependent protein kinase type II subunit beta isoform X1 [K04515; EC 2.7.11.17]
CAMK2A (100934917): calcium/calmodulin-dependent protein kinase type II subunit alpha isoform X1 [K04515; EC 2.7.11.17]
IL1B (100922350): interleukin-1 beta [K04519]
100913514: interleukin-1 receptor type 1 isoform X1 [K04386]
IL1RAP (100933140): interleukin-1 receptor accessory protein isoform X1 [K04723]
MAP2K3 (100925586): dual specificity mitogen-activated protein kinase kinase 3 isoform X1 [K04432; EC 2.7.12.2]
MAPK14 (100925013): mitogen-activated protein kinase 14 isoform X2 [K04441; EC 2.7.11.24]
MAPK13 (100925447): mitogen-activated protein kinase 13 [K04441; EC 2.7.11.24]
MAPK12 (100928729): mitogen-activated protein kinase 12 isoform X1 [K04441; EC 2.7.11.24]
MAPK11 (100928990): LOW QUALITY PROTEIN: mitogen-activated protein kinase 11 [K04441; EC 2.7.11.24]
MAPK9 (100924267): mitogen-activated protein kinase 9 isoform X1 [K04440; EC 2.7.11.24]
MAPK10 (100928480): mitogen-activated protein kinase 10 isoform X1 [K04440; EC 2.7.11.24]
MAPK8 (100930815): mitogen-activated protein kinase 8 isoform X1 [K04440; EC 2.7.11.24]
NGF (100930279): beta-nerve growth factor [K02582]
NTRK1 (100916388): high affinity nerve growth factor receptor [K03176; EC 2.7.10.1]
PLCG1 (100923119): 1-phosphatidylinositol 4,5-bisphosphate phosphodiesterase gamma-1 isoform X1 [K01116; EC 3.1.4.11]
PLCG2 (100919206): 1-phosphatidylinositol 4,5-bisphosphate phosphodiesterase gamma-2 isoform X2 [K05859; EC 3.1.4.11]
PIK3CB (100929811): phosphatidylinositol 4,5-bisphosphate 3-kinase catalytic subunit beta isoform [K00922; EC 2.7.1.153]
PIK3CA (100932099): phosphatidylinositol 4,5-bisphosphate 3-kinase catalytic subunit alpha isoform [K00922; EC 2.7.1.153]
PIK3CD (105749979): phosphatidylinositol 4,5-bisphosphate 3-kinase catalytic subunit delta isoform [K00922; EC 2.7.1.153]
PIK3R1 (100924976): phosphatidylinositol 3-kinase regulatory subunit alpha isoform X2 [K02649]
PIK3R2 (100926892): phosphatidylinositol 3-kinase regulatory subunit beta [K02649]
PIK3R3 (100935230): phosphatidylinositol 3-kinase regulatory subunit gamma isoform X1 [K02649]
PRKCD (100925245): protein kinase C delta type [K06068; EC 2.7.11.13]
SRC (100926529): proto-oncogene tyrosine-protein kinase Src isoform X3 [K05704; EC 2.7.10.2]
TRPM8 (100919787): transient receptor potential cation channel subfamily M member 8 [K04983]
PTGER4 (100931285): prostaglandin E2 receptor EP4 subtype [K04261]
GNAS (100930666): guanine nucleotide-binding protein G(s) subunit alpha [K04632]
ADCY1 (100922193): adenylate cyclase type 1 [K08041; EC 4.6.1.1]
ADCY2 (100922434): adenylate cyclase type 2 [K08042; EC 4.6.1.1]
ADCY3 (100925657): adenylate cyclase type 3 [K08043; EC 4.6.1.1]
ADCY4 (100920243): adenylate cyclase type 4 isoform X1 [K08044; EC 4.6.1.1]
ADCY6 (100932634): adenylate cyclase type 6 isoform X1 [K08046; EC 4.6.1.1]
ADCY7 (100929278): adenylate cyclase type 7 isoform X3 [K08047; EC 4.6.1.1]
ADCY8 (100923926): adenylate cyclase type 8 isoform X1 [K08048; EC 4.6.1.1]
ADCY9 (100926025): adenylate cyclase type 9 isoform X2 [K08049; EC 4.6.1.1]
100913731: cAMP-dependent protein kinase catalytic subunit alpha-like [K04345; EC 2.7.11.11]
PRKACA (100915481): cAMP-dependent protein kinase catalytic subunit alpha [K04345; EC 2.7.11.11]
100929360: cAMP-dependent protein kinase catalytic subunit alpha [K04345; EC 2.7.11.11]
PRKACB (100934183): cAMP-dependent protein kinase catalytic subunit beta isoform X2 [K04345; EC 2.7.11.11]
TRPV4 (100928433): transient receptor potential cation channel subfamily V member 4 [K04973]
F2RL1 (100934491): proteinase-activated receptor 2 [K04234]
100915447: cytochrome P450 2C19-like [K07413; EC 1.14.14.1]
100918856: cytochrome P450 2C23-like [K07413; EC 1.14.14.1]
100919120: cytochrome P450 2C23-like [K07413; EC 1.14.14.1]
100920607: cytochrome P450 2C23-like [K07413; EC 1.14.14.1]
100927632: cytochrome P450 2C23-like [K07413; EC 1.14.14.1]
100928062: cytochrome P450 2C23-like [K07413; EC 1.14.14.1]
100933015: cytochrome P450 2C23-like [K07413; EC 1.14.14.1]
100933766: cytochrome P450 2C42-like [K07413; EC 1.14.14.1]
100921692: cytochrome P450 2J2 [K07418; EC 1.14.14.1, 1.14.14.73, 1.14.14.74, 1.14.14.75]
100921949: cytochrome P450 2J2 [K07418; EC 1.14.14.1, 1.14.14.73, 1.14.14.74, 1.14.14.75]
100922209: cytochrome P450 2J2-like isoform X1 [K07418; EC 1.14.14.1, 1.14.14.73, 1.14.14.74, 1.14.14.75]
100922468: cytochrome P450 2J3-like isoform X3 [K07418; EC 1.14.14.1, 1.14.14.73, 1.14.14.74, 1.14.14.75]
100922742: cytochrome P450 2J2 [K07418; EC 1.14.14.1, 1.14.14.73, 1.14.14.74, 1.14.14.75]
100922989: cytochrome P450 2J2 [K07418; EC 1.14.14.1, 1.14.14.73, 1.14.14.74, 1.14.14.75]
116419008: cytochrome P450 2J2 isoform X1 [K07418; EC 1.14.14.1, 1.14.14.73, 1.14.14.74, 1.14.14.75]
100924239: cytochrome P450 4A6-like [K07425; EC 1.14.14.80]
100924766: cytochrome P450 4A11-like [K07425; EC 1.14.14.80]
100925023: LOW QUALITY PROTEIN: cytochrome P450 4A6-like [K07425; EC 1.14.14.80]
PRKCA (100913337): protein kinase C alpha type [K02677; EC 2.7.11.13]
PRKCB (100924022): protein kinase C beta type isoform X1 [K19662; EC 2.7.11.13]
PRKCG (100935225): protein kinase C gamma type [K19663; EC 2.7.11.13]
PRKCH (100934220): protein kinase C eta type [K18051; EC 2.7.11.13]
PRKCQ (100919789): protein kinase C theta type [K18052; EC 2.7.11.13]
IGF1 (100918816): insulin-like growth factor I isoform X1 [K05459]
TRPV2 (100915096): transient receptor potential cation channel subfamily V member 2 [K04971]
100930962: transient receptor potential cation channel subfamily V member 3 [K04972]
